Oxidative phosphorylation in Aspergillus avenaceus

Class: Energy metabolism. Proteins placed by automatic annotation (unreviewed entries).

Other members. Genes: BDV25DRAFT_16640 (A0A5N6TQD1), BDV25DRAFT_155034 (A0A5N6TVJ6), BDV25DRAFT_137238 (A0A5N6U3L4), BDV25DRAFT_148142 (A0A5N6U805)
